A KEGG organism pathway
Organism: Phyllobacterium sp. 628 (Prokaryotes > Bacteria > Alphaproteobacteria > Phyllobacterium)
Projected from a reference pathway through KEGG orthologs, so not all of it need apply to this organism.

## Genes
  HB779_24480: beta-N-acetylhexosaminidase [K12373; EC 3.2.1.52]

This pathway is Other glycan degradation - Phyllobacterium sp. 628.
KEGG pathway phyl00511
Class: Metabolism > Glycan biosynthesis and metabolism
